L-arginine biosynthesis in Beijerinckia indica subsp. indica ATCC 9039

Class: Amino-acid biosynthesis. Proteins placed by automatic annotation (unreviewed entries).

Sub-pathway: N(2)-acetyl-L-ornithine from L-glutamate
Step 1 of 4: amino-acid N-acetyltransferase (EC 2.3.1.1); glutamate N-acetyltransferase (EC 2.3.1.35). Genes: argJ (Bind_3659, B2IGW5)
  L-glutamate + acetyl-CoA = N-acetyl-L-glutamate + CoA + H(+) [RHEA:24292]
  N(2)-acetyl-L-ornithine + L-glutamate = N-acetyl-L-glutamate + L-ornithine [RHEA:15349]
Step 2 of 4: acetylglutamate kinase (EC 2.7.2.8). Genes: argB (Bind_3330, B2IDV7)
  N-acetyl-L-glutamate + ATP = N-acetyl-L-glutamyl 5-phosphate + ADP [RHEA:14629]
Step 3 of 4: N-acetyl-gamma-glutamyl-phosphate reductase (EC 1.2.1.38). Genes: argC (Bind_1380, B2IK88)
  N-acetyl-L-glutamate 5-semialdehyde + phosphate + NADP(+) = N-acetyl-L-glutamyl 5-phosphate + NADPH + H(+) [RHEA:21588]
Step 4 of 4: acetylornithine transaminase (EC 2.6.1.11). Genes: argD (Bind_0150, B2IBT6)
  N(2)-acetyl-L-ornithine + 2-oxoglutarate = N-acetyl-L-glutamate 5-semialdehyde + L-glutamate [RHEA:18049]

Sub-pathway: carbamoyl phosphate from bicarbonate
Step 1 of 1: carbamoyl-phosphate synthase (glutamine-hydrolyzing) (EC 6.3.5.5). Genes: carA (Bind_3531, B2IFJ2)
  hydrogencarbonate + L-glutamine + 2 ATP + H2O = carbamoyl phosphate + L-glutamate + 2 ADP + phosphate + 2 H(+) [RHEA:18633]
  L-glutamine + H2O = L-glutamate + NH4(+) [RHEA:15889]
Step 1 of 1: carbamoyl-phosphate synthase (glutamine-hydrolyzing) (EC 6.3.5.5); carbamoyl-phosphate synthase (ammonia) (EC 6.3.4.16). Genes: carB (Bind_0869, B2IHJ8)
  hydrogencarbonate + L-glutamine + 2 ATP + H2O = carbamoyl phosphate + L-glutamate + 2 ADP + phosphate + 2 H(+) [RHEA:18633]
  hydrogencarbonate + NH4(+) + 2 ATP = carbamoyl phosphate + 2 ADP + phosphate + 2 H(+) [RHEA:18029]

Sub-pathway: L-arginine from L-ornithine and carbamoyl phosphate
Step 2 of 3: argininosuccinate synthase (EC 6.3.4.5). Genes: argG (Bind_1273, B2IJP2)
  L-citrulline + L-aspartate + ATP = 2-(N(omega)-L-arginino)succinate + AMP + diphosphate + H(+) [RHEA:10932]
